Organism: Alcaligenes pakistanensis. Proteins placed by automatic annotation (unreviewed entries).

Other members. Genes: efp (GCM10010096_17110, A0A8H9M5A7)

Pathway: polypeptide chain elongation (protein biosynthesis) in Alcaligenes pakistanensis.
